A KEGG organism pathway
Organism: Haliaeetus leucocephalus (bald eagle) (Eukaryotes > Animals > Birds > Accipitriformes)
The steps and any description are KEGG's general ones. This genome's genes are matched to them by orthology.
Only part of this genome's gene assignments is listed here.

[Reaction sequence 1]
(1) C22970 => C22971. C22970 + H2O <=> C22971 + Hexadecanoic acid (R13398, EC 3.-.-.-). Catalysed by GPI inositol-deacylase: PGAP1 (104829726).
(2) C22971 => C22963. C22971 + H2O <=> C22963 + Ethanolamine phosphate (R13399, EC 3.1.-.-). Catalysed by ethanolamine phosphate phosphodiesterase: MPPE1 (104841570).
(3) C22963 => C22964. C22963 + H2O <=> C22964 + Unsaturated fatty acid (R13394, EC 3.1.1.-). Catalysed by post-GPI attachment to proteins factor 3: PGAP3 (104843012).
(4) C22964 => C22965. C22964 + Stearoyl-CoA <=> C22965 + CoA (R13396, EC 2.3.1.-). Catalysed by post-GPI attachment to proteins factor 2: PGAP2 (104837512).

[Reaction sequence 2 (genes listed for only part of it)]
(1) 1-Phosphatidyl-D-myo-inositol => (GlcNAc)1 (Ino-P)1. UDP-N-acetyl-D-glucosamine + 1-Phosphatidyl-D-myo-inositol <=> UDP + G00143 (R05916, EC 2.4.1.198). Catalysed by phosphatidylinositol N-acetylglucosaminyltransferase subunit A: PIGA (104840550); phosphatidylinositol N-acetylglucosaminyltransferase subunit H: PIGH (104835973); phosphatidylinositol N-acetylglucosaminyltransferase subunit C: PIGC (104840383); phosphatidylinositol N-acetylglucosaminyltransferase subunit Q: PIGQ (104830382); phosphatidylinositol N-acetylglucosaminyltransferase subunit P: PIGP (104839810); dolichol phosphate-mannose biosynthesis regulatory protein: DPM2 (104833950); phosphatidylinositol N-acetylglucosaminyltransferase subunit Y: PIGY (104843295).
(2) (GlcNAc)1 (Ino-P)1 => (GlcN)1 (Ino-P)1. G00143 + H2O <=> G00144 + Acetate (R05917, EC 3.5.1.89). Catalysed by N-acetylglucosaminylphosphatidylinositol deacetylase: PIGL (104835777).
(3) (GlcN)1 (Ino-P)1 => (GlcN)1 (Ino(acyl)-P)1. Reaction R05918.
(4) (GlcN)1 (Ino(acyl)-P)1 => (GlcN)1 (Ino(acyl)-P)1 (Man)1. Dolichyl phosphate D-mannose + G00145 <=> Dolichyl phosphate + G00146 (R05919, EC 2.4.1.-). Catalysed by GPI mannosyltransferase 1 subunit M: PIGM (104828722); GPI mannosyltransferase 1 subunit X: PIGX (104827929).
(5) (GlcN)1 (Ino(acyl)-P)1 (Man)1 <=> (GlcN)1 (Ino(acyl)-P)1 (Man)2. G00146 + Dolichyl phosphate D-mannose <=> G13128 + Dolichyl phosphate (R12350, EC 2.4.1.-). Catalysed by GPI mannosyltransferase 2: PIGV (104837189).
(6) (GlcN)1 (Ino(acyl)-P)1 (Man)2 <=> (GlcN)1 (Ino(acyl)-P)1 (Man)2 (EtN)1 (P)1. G13128 + Phosphatidylethanolamine <=> G00148 + 1,2-Diacyl-sn-glycerol (R12351, EC 2.7.-.-). Catalysed by GPI ethanolamine phosphate transferase 1: PIGN (104843194).
(7) (GlcN)1 (Ino(acyl)-P)1 (Man)2 (EtN)1 (P)1 => (GlcN)1 (Ino(acyl)-P)1 (Man)3 (EtN)1 (P)1. Dolichyl phosphate D-mannose + G00148 <=> Dolichyl phosphate + G00149 (R05922, EC 2.4.1.-). Catalysed by GPI mannosyltransferase 3: PIGB (104834717).
(8) (GlcN)1 (Ino(acyl)-P)1 (Man)3 (EtN)1 (P)1 => (GlcN)1 (Ino(acyl)-P)1 (Man)3 (EtN)2 (P)2. Phosphatidylethanolamine + G00149 <=> 1,2-Diacyl-sn-glycerol + G13044 (R08107, EC 2.7.-.-). Catalysed by GPI ethanolamine phosphate transferase 2/3 subunit F: PIGF (104837398); GPI ethanolamine phosphate transferase 3 subunit O: PIGO (104829769).
(9) (GlcN)1 (Ino(acyl)-P)1 (Man)3 (EtN)2 (P)2 => (GlcN)1 (Ino(acyl)-P)1 (Man)3 (EtN)3 (P)3. Phosphatidylethanolamine + G13044 <=> 1,2-Diacyl-sn-glycerol + G13152 (R12702, EC 2.7.-.-). Catalysed by GPI ethanolamine phosphate transferase 2/3 subunit F: PIGF; ethanolamine phosphate transferase 2 subunit G: PIGG (104830850).

[Further reactions]
- (GlcN)1 (Ino-P)1 => 6-(alpha-D-glucosaminyl)-1D-myo-inositol. G00144 + H2O <=> 6-(alpha-D-glucosaminyl)-1D-myo-inositol + Phosphatidate (R06623, EC 3.1.4.50). Catalysed by glycosylphosphatidylinositol phospholipase D: GPLD1 (104829910).
- Dolichyl phosphate D-mannose + (GlcN)1 (Ino(acyl)-P)1 (Man)3 (EtN)1 (P)1 => (GlcN)1 (Ino(acyl)-P)1 (Man)4 (EtN)1 (P)1. Dolichyl phosphate D-mannose + G00149 <=> Dolichyl phosphate + G00140 (R07129, EC 2.4.1.-). Catalysed by GPI mannosyltransferase 4: PIGZ (104832262).
- (GlcN)1 (Ino(acyl)-P)1 (Man)4 (EtN)1 (P)1 + Phosphatidylethanolamine => (GlcN)1 (Ino(acyl)-P)1 (Man)4 (EtN)2 (P)2. Phosphatidylethanolamine + G00140 <=> 1,2-Diacyl-sn-glycerol + G00141 (R05923, EC 2.7.-.-). Catalysed by GPI ethanolamine phosphate transferase 2/3 subunit F: PIGF; GPI ethanolamine phosphate transferase 3 subunit O: PIGO.
- (GlcN)1 (Ino(acyl)-P)1 (Man)4 (EtN)2 (P)2 + Phosphatidylethanolamine => (GlcN)1 (Ino(acyl)-P)1 (Man)4 (EtN)3 (P)3. Phosphatidylethanolamine + G00141 <=> 1,2-Diacyl-sn-glycerol + G00151 (R05924, EC 2.7.-.-). Catalysed by GPI ethanolamine phosphate transferase 2/3 subunit F: PIGF; ethanolamine phosphate transferase 2 subunit G: PIGG.
- C22972 => Hexadecanoic acid + C22966. C22972 + H2O <=> C22966 + Hexadecanoic acid (R12687, EC 3.-.-.-). Catalysed by GPI inositol-deacylase: PGAP1.
- C22966 => C22967. C22966 + H2O <=> C22967 + Unsaturated fatty acid (R13395, EC 3.1.1.-). Catalysed by post-GPI attachment to proteins factor 3: PGAP3.
- (GlcN)1 (Man)3 (EtN)2 (P)2 (protein)1 (Ino-P)1 => (GalNAc)1 (GlcN)1 (Man)3 (EtN)2 (P)2 (protein)1 (Ino-P)1. UDP-N-acetyl-D-galactosamine + G13046 <=> UDP + G13350 (R13390). Catalysed by post-GPI attachment to proteins factor 4: PGAP4 (104832393).
- (GalNAc)1 (GlcN)1 (Man)3 (EtN)2 (P)2 (protein)1 (Ino-P)1 => (Gal)1 (GalNAc)1 (GlcN)1 (Man)3 (EtN)2 (P)2 (protein)1 (Ino-P)1. UDP-D-galactose + G13350 <=> UDP + G13351 (R13391, EC 2.4.1.62). Catalysed by ganglioside galactosyltransferase: B3GALT4 (104833328).

[Other genes on the map]
- GPAA1 (104831306): GPI-anchor transamidase subunit GAA1 [K05289]
- PIGK (104841096): GPI-anchor transamidase subunit K [K05290]
- PIGS (104835583): GPI-anchor transamidase subunit S [K05291]
- PIGT (104842036): GPI-anchor transamidase subunit T [K05292]
- PIGU (104829958): GPI-anchor transamidase subunit U [K05293]

Name of this pathway: Glycosylphosphatidylinositol (GPI)-anchor biosynthesis - Haliaeetus leucocephalus (bald eagle)
KEGG pathway hle00563
Class: Metabolism > Glycan biosynthesis and metabolism

[Modules complete in this genome]
- GPI-anchor remodeling (M00983)
